A KEGG organism pathway
Organism: Methanothermobacter sp. THM-1 (Prokaryotes > Archaea > Methanobacteriota > Methanothermobacter)
Projected from a reference pathway through KEGG orthologs, so not all of it need apply to this organism.

Reactions
* 2-Oxoadipate => Glutaryl-CoA. 2-Oxoadipate + CoA + NAD+ <=> Glutaryl-CoA + CO2 + NADH + H+ (R01933, EC 1.2.1.-). Catalysed by dihydrolipoyl dehydrogenase: FZP57_00845.
* Acetoacetyl-CoA => Acetyl-CoA. 2 Acetyl-CoA <=> CoA + Acetoacetyl-CoA (R00238, EC 2.3.1.9). Catalysed by acetyl-CoA C-acetyltransferase: FZP57_05550.

Compounds on the reference map, across all species
Acetyl-CoA; L-Tryptophan; Anthranilate; 2-Oxoadipate; L-Kynurenine; Indolepyruvate; Acetoacetyl-CoA; Tryptamine; Indole; Glutaryl-CoA; 3-Hydroxyanthranilate; Indole-3-acetaldehyde; 5-Hydroxy-L-tryptophan; Serotonin; Crotonoyl-CoA; Indole-3-acetate; Indole-3-ethanol; N-Acetylserotonin; 7,8-Dihydroxykynurenate; (S)-3-Hydroxybutanoyl-CoA; 7,8-Dihydro-7,8-dihydroxykynurenate; 4-(2-Aminophenyl)-2,4-dioxobutanoate; Melatonin; 4-Hydroxy-2-quinolinecarboxylic acid; 2-Aminophenol; 2-Aminophenoxazin-3-one; N-Acetylisatin; 2-Aminomuconate; N-Acetylindoxyl; Xanthurenic acid; (Indol-3-yl)acetamide; L-Formylkynurenine; 2,3-Dihydroxyindole; Indole-3-acetaldehyde oxime; 3-Indoleacetonitrile; 3-Hydroxy-L-kynurenine; (Indol-3-yl)glycolaldehyde; gamma-Oxalocrotonate; 2-Formylaminobenzaldehyde; Quinolinate; 2-Aminomuconate semialdehyde; 2-Amino-3-carboxymuconate semialdehyde; 5-Hydroxyindoleacetaldehyde; 5-Hydroxyindoleacetate; 3-Hydroxykynurenamine; 4,8-Dihydroxyquinoline; 5-Hydroxykynurenamine; 4,6-Dihydroxyquinoline; Cinnavalininate; 5-(3'-Carboxy-3'-oxopropenyl)-4,6-dihydroxypicolinate; Formyl-N-acetyl-5-methoxykynurenamine; 6-Hydroxymelatonin; 3-Methylindolepyruvate; 4-(2-Amino-3-hydroxyphenyl)-2,4-dioxobutanoate; 5-Hydroxyindolepyruvate; Formyl-5-hydroxykynurenamine; 5-Hydroxy-N-formylkynurenine; 5-Hydroxykynurenine; 4-(2-Amino-5-hydroxyphenyl)-2,4-dioxobutanoate; Formylanthranilate; 5-(2'-Formylethyl)-4,6-dihydroxypicolinate; 5-(2'-Carboxyethyl)-4,6-dihydroxypicolinate; 5-(3'-Carboxy-3'-oxopropyl)-4,6-dihydroxypicolinate; Indoxyl; 5-Methoxytryptamine; 5-Methoxyindoleacetate; 6-Hydroxykynurenate; 8-Methoxykynurenate; 3-Methoxyanthranilate; 5-Hydroxyindoleacetylglycine; 3-Methyldioxyindole; 2-Formaminobenzoylacetate; Glucobrassicin; N-Methylserotonin; N-Methyltryptamine; Skatole; Picolinic acid; Indolylmethylthiohydroximate; Indolylmethyl-desulfoglucosinolate; S-(Indolylmethylthiohydroximoyl)-L-cysteine; N-Hydroxyl-tryptamine; (R)-(Indol-3-yl)lactate; 2-Oxoindole-3-acetate; Didemethylasterriquinone D

Name of this pathway: Tryptophan metabolism - Methanothermobacter sp. THM-1
KEGG pathway mthm00380
Class: Metabolism > Amino acid metabolism

Related pathways
* Glycolysis / Gluconeogenesis; Benzoate degradation; Phenylalanine, tyrosine and tryptophan biosynthesis; Nicotinate and nicotinamide metabolism
